# Carbon fixation pathways in prokaryotes - Mucilaginibacter rubeus
KEGG pathway mrub00720
Organism: Mucilaginibacter rubeus (Prokaryotes > Bacteria > Bacteroidota > Mucilaginibacter)
Derived from the reference map by orthology, which does not show that the pathway is active here.
Class: Metabolism > Energy metabolism

[Reductive citrate cycle (Arnon-Buchanan cycle) (module M00173, partly present)]
1) Acetyl-CoA => Pyruvate. Reaction R01196 or R10866. No gene is listed for this step.
2) Pyruvate => Phosphoenolpyruvate. ATP + Pyruvate + H2O <=> AMP + Phosphoenolpyruvate + Orthophosphate (R00199, EC 2.7.9.2). Catalysed by pyruvate, water dikinase: ppsA (DEO27_012360).
3) Phosphoenolpyruvate => Oxaloacetate. Orthophosphate + Oxaloacetate <=> H2O + Phosphoenolpyruvate + CO2 (R00345, EC 4.1.1.31). Catalysed by phosphoenolpyruvate carboxylase: DEO27_006620.
4) Oxaloacetate => (S)-Malate. Reaction R00342. No gene is listed for this step.
5) (S)-Malate <=> Fumarate. (S)-Malate <=> Fumarate + H2O (R01082, EC 4.2.1.2). Catalysed by fumarate hydratase, class II: fumC (DEO27_025930).
6) Fumarate <=> Succinate. Quinone + Succinate <=> Hydroquinone + Fumarate (R02164, EC 1.3.5.1). Catalysed by succinate dehydrogenase flavoprotein subunit: DEO27_025855; succinate dehydrogenase iron-sulfur subunit: DEO27_025845.
7) Succinate => Succinyl-CoA. ATP + Succinate + CoA <=> ADP + Orthophosphate + Succinyl-CoA (R00405, EC 6.2.1.5). Catalysed by succinyl-CoA synthetase alpha subunit: sucD (DEO27_030095); succinyl-CoA synthetase beta subunit: sucC (DEO27_004085).
8) Succinyl-CoA => 2-Oxoglutarate. Reaction R01197. No gene is listed for this step.
9) 2-Oxoglutarate => Isocitrate. Isocitrate + NADP+ <=> 2-Oxoglutarate + CO2 + NADPH + H+ (R00267, EC 1.1.1.42). Catalysed by isocitrate dehydrogenase: DEO27_001800.
10) Isocitrate => cis-Aconitate. Isocitrate <=> cis-Aconitate + H2O (R01900, EC 4.2.1.3). Catalysed by aconitate hydratase: DEO27_020495.
11) cis-Aconitate => Citrate. Citrate <=> cis-Aconitate + H2O (R01325, EC 4.2.1.3). Catalysed by aconitate hydratase: DEO27_020495.
12) Citrate => (3S)-Citryl-CoA. Reaction R01322. No gene is listed for this step.
13) (3S)-Citryl-CoA => Oxaloacetate + Acetyl-CoA. Reaction R00354. No gene is listed for this step.

[Further reactions]
- Acetyl-CoA => Malonyl-CoA. ATP + Acetyl-CoA + HCO3- <=> ADP + Orthophosphate + Malonyl-CoA (R00742, EC 6.4.1.2). Catalysed by acetyl-CoA carboxylase, biotin carboxylase subunit: accC (DEO27_026635); acetyl-CoA carboxylase carboxyl transferase subunit alpha: DEO27_019870; acetyl-CoA carboxylase carboxyl transferase subunit beta: DEO27_007125; acetyl-CoA carboxylase biotin carboxyl carrier protein: accB (DEO27_026640).
- Succinate semialdehyde => 4-Hydroxybutanoic acid. 4-Hydroxybutanoic acid + NADP+ <=> Succinate semialdehyde + H+ + NADPH (R09281, EC 1.1.1.-). Catalysed by succinate semialdehyde reductase (NADPH): DEO27_030650.
- Acetoacetyl-CoA => Acetyl-CoA. 2 Acetyl-CoA <=> CoA + Acetoacetyl-CoA (R00238, EC 2.3.1.9). Catalysed by acetyl-CoA C-acetyltransferase: DEO27_013690.
- 10-Formyltetrahydrofolate => 5,10-Methenyltetrahydrofolate. 5,10-Methenyltetrahydrofolate + H2O <=> 10-Formyltetrahydrofolate + H+ (R01655, EC 3.5.4.9). Catalysed by methylenetetrahydrofolate dehydrogenase (NADP+) / methenyltetrahydrofolate cyclohydrolase: DEO27_009540.
- 5,10-Methenyltetrahydrofolate => 5,10-Methylenetetrahydrofolate. 5,10-Methylenetetrahydrofolate + NADP+ <=> 5,10-Methenyltetrahydrofolate + NADPH (R01220, EC 1.5.1.5). Catalysed by methylenetetrahydrofolate dehydrogenase (NADP+) / methenyltetrahydrofolate cyclohydrolase: DEO27_009540.
- 5,10-Methylenetetrahydrofolate => 5-Methyltetrahydrofolate. 5-Methyltetrahydrofolate + NAD+ <=> 5,10-Methylenetetrahydrofolate + NADH + H+ (R07168, EC 1.5.1.54). Catalysed by methylenetetrahydrofolate reductase (NADH): metF (DEO27_024350).
- Acetate => Acetyl-CoA. ATP + Acetate + CoA <=> AMP + Diphosphate + Acetyl-CoA (R00235, EC 6.2.1.1). Catalysed by acetyl-CoA synthetase: acs (DEO27_023435).
